Pathway: Polyketide sugar unit biosynthesis - Arcanobacterium buesumense
KEGG pathway arca00523
Organism: Arcanobacterium buesumense (Prokaryotes > Bacteria > Actinomycetota > Arcanobacterium)
Projected from a reference pathway through KEGG orthologs, so not all of it need apply to this organism.
Class: Metabolism > Metabolism of terpenoids and polyketides

dTDP-L-Rha biosynthesis, Glc-1P => dTDP-L-Rha (module M00793, complete in this genome):
(1) D-Glucose 1-phosphate => dTDP-glucose. dTTP + D-Glucose 1-phosphate <=> Diphosphate + dTDP-glucose (R02328, EC 2.7.7.24). Catalysed by glucose-1-phosphate thymidylyltransferase: rfbA (HC352_00445).
(2) dTDP-glucose => dTDP-4-oxo-6-deoxy-D-glucose. dTDP-glucose <=> dTDP-4-oxo-6-deoxy-D-glucose + H2O (R06513, EC 4.2.1.46). Catalysed by dTDP-glucose 4,6-dehydratase: rfbB (HC352_00330).
(3) dTDP-4-oxo-6-deoxy-D-glucose <=> dTDP-4-dehydro-beta-L-rhamnose (R06514, EC 5.1.3.13). Catalysed by dTDP-4-dehydrorhamnose 3,5-epimerase: HC352_00425.
(4) dTDP-4-dehydro-beta-L-rhamnose => dTDP-L-rhamnose. dTDP-L-rhamnose + NADP+ <=> dTDP-4-dehydro-beta-L-rhamnose + NADPH + H+ (R02777, EC 1.1.1.133). Catalysed by dTDP-4-dehydrorhamnose reductase: rfbD (HC352_00420).

Compounds on the reference map, across all species:
D-Glucose 1-phosphate; dTDP-4-dehydro-beta-L-rhamnose; dTDP-glucose; dTDP-6-deoxy-beta-L-talose; dTDP-L-rhamnose; dTDP-4-amino-4,6-dideoxy-D-glucose; dTDP-D-glucuronate; dTDP-3,4-dioxo-2,6-dideoxy-D-glucose; dTDP-D-fucose; dTDP-4-dimethylamino-4,6-dideoxy-5-C-methyl-D-allose; dTDP-4-oxo-5-C-methyl-L-rhamnose; dTDP-4-amino-4,6-dideoxy-5-C-methyl-D-allose; dTDP-4-oxo-6-deoxy-D-glucose; dTDP-3-oxo-6-deoxy-D-glucose; dTDP-3-oxo-4,6-dideoxy-D-glucose; dTDP-3-amino-3,4,6-trideoxy-D-glucose; dTDP-D-desosamine; dTDP-6-deoxy-D-allose; dTDP-3-methyl-4-oxo-2,6-dideoxy-L-allose; dTDP-L-mycarose; Maltol; dTDP-L-megosamine; dTDP-L-olivose; dTDP-L-oleandrose; dTDP-4-oxo-2,6-dideoxy-D-glucose; dTDP-3-amino-3,6-dideoxy-D-glucose; dTDP-4-oxo-6-deoxy-D-allose; dTDP-4-oxo-2,6-dideoxy-L-mannose; dTDP-4-oxo-2,6-dideoxy-D-allose; dTDP-D-mycaminose; dTDP-3-amino-2,3,6-trideoxy-4-keto-D-glucose; dTDP-5-dimethyl-L-lyxose; dTDP-3-oxo-2,6-dideoxy-D-glucose; dTDP-2,6-dideoxy-D-kanosamine; dTDP-D-angolosamine; dTDP-4-oxo-2,3,6-trideoxy-D-glucose; dTDP-4-amino-2,3,4,6-tetradeoxy-D-glucose; dTDP-D-forosamine; dTDP-3-methyl-4-oxo-2,6-dideoxy-D-glucose; dTDP-3-amino-3,6-dideoxy-alpha-D-galactopyranose; dTDP-3-dimethylamino-3,6-dideoxy-alpha-D-galactopyranose; dTDP-3-dehydro-6-deoxy-alpha-D-galactopyranose; dTDP-3-acetamido-3,6-dideoxy-alpha-D-galactopyranose; dTDP-alpha-D-fucofuranose; dTDP-3-O-methyl-4-oxo-2,6-dideoxy-L-mannose; dTDP-3-N,N-dimethylamino-2,3,6-trideoxy-4-keto-D-glucose; dTDP-3-N,N-dimethylamino-4-oxo-2,3,6-trideoxy-L-allose; dTDP-4-hydroxyamino-4,6-dideoxy-alpha-D-glucose; dTDP-4-deoxy-4-thio-alpha-D-digitoxose; dTDP-3-O-methyl-beta-L-rhamnose; dTDP-4-oxo-alpha-D-xylose; dTDP-4-oxo-2-deoxy-alpha-D-pentos-2-ene; dTDP-4-oxo-2-deoxy-beta-L-xylose; dTDP-4-amino-2,4-dideoxy-beta-L-xylose; dTDP-4-methylamino-2,4-dideoxy-beta-L-xylose; dTDP-4-ethylamino-3-O-methyl-2,4-dideoxy-L-threo-pentopyranose; dTDP-3-methyl-4-oxo-alpha-D-ribopyranose; dTDP-madurosamine

Modules complete in this genome:
  dTDP-L-Rha biosynthesis, Glc-1P => dTDP-L-Rha (M00793)

Related pathways:
  Amino sugar and nucleotide sugar metabolism; Streptomycin biosynthesis
